Cell wall organisation > cellulose > cellulose-hemicellulose network assembly > regulatory protein (COB)
Vanilla planifolia, MapMan bin assignment (PLAZA 5.0)

Identifier: 21.1.2.2
Parent bin: Cell wall organisation > cellulose > cellulose-hemicellulose network assembly

Genes assigned to this bin (7):
HPP92_006900, HPP92_007840, HPP92_007841, HPP92_012265, HPP92_022348, HPP92_022350, HPP92_025193
